One subsystem of AGORA2 Lactococcus lactis subsp cremoris NZ9000, a genome-scale metabolic model of Lactococcus lactis subsp cremoris NZ9000, version 2.01: 4 reactions and 5 genes.
Reactions are grouped by the subsystem they have in other AGORA2 strains.

1. Acetoacetyl Coenzyme A:Acetate Coa-Transferase, EC 6.2.1.16
   Acetoacetate + ATP + CoA => Acetoacetyl-CoA + AMP + Diphosphate  (cytoplasm)
   Genes: unknown gene and LLNZ_RS09810

2. 2-Oxobutanoate formate lyase, EC 2.3.1.54
   2-Oxobutanoate + CoA => Formate + Propanoyl-CoA  (cytoplasm)
   Genes: LLNZ_RS03295

3. Phosphate acetyltransferase, EC 2.3.1.8
   phosphate + Propanoyl-CoA => CoA + Propanoyl phosphate  (cytoplasm)
   Genes: LLNZ_RS03960

4. Propionate kinase, EC 2.7.2.1
   ADP + Propanoyl phosphate <=> ATP + Propionate  (cytoplasm)
   Genes: LLNZ_RS11465 or LLNZ_RS11470

Subsystem: Propanoate metabolism